A KEGG organism pathway
Organism: Nocardia brasiliensis (Prokaryotes > Bacteria > Actinomycetota > Nocardia)
Projected from a reference pathway through KEGG orthologs, so not all of it need apply to this organism.

[Genes]
- O3I_011470: hypothetical protein [K02342; EC 2.7.7.7]
- dnaE (O3I_011965): DNA polymerase III subunit alpha [K02337; EC 2.7.7.7]
- dnaE (O3I_014630): DNA polymerase III subunit alpha [K02337; EC 2.7.7.7]
- O3I_001375: DNA polymerase III subunits gamma and tau [K02343; EC 2.7.7.7]
- O3I_001935: DNA polymerase III subunit delta' [K02341; EC 2.7.7.7]
- O3I_009310: hypothetical protein [K02340; EC 2.7.7.7]
- O3I_000010: DNA polymerase III subunit beta [K02338; EC 2.7.7.7]
- O3I_030885: transcriptional regulator [K02338; EC 2.7.7.7]
- O3I_041420: replicative DNA helicase [K02314; EC 5.6.2.3]
- dnaG (O3I_009850): DNA primase [K02316; EC 2.7.7.101]
- O3I_008560: Single-strand DNA binding protein (modular protein) [K03111]
- O3I_024245: single-strand binding protein [K03111]
- O3I_024255: single-stranded DNA-binding protein [K03111]
- O3I_041405: single-stranded DNA-binding protein [K03111]
- O3I_041885: ribonuclease H [K03469; EC 3.1.26.4]
- O3I_011020: bifunctional RNase H/acid phosphatase [K22316; EC 3.1.26.4, 3.1.3.73]
- rnhB (O3I_031150): ribonuclease HII [K03470; EC 3.1.26.4]
- O3I_012555: DNA polymerase I [K02335; EC 2.7.7.7]
- O3I_021955: DNA ligase [K01972; EC 6.5.1.2]
- ligA (O3I_032315): NAD-dependent DNA ligase LigA [K01972; EC 6.5.1.2]

This pathway is DNA replication - Nocardia brasiliensis.
KEGG pathway nbr03030
Class: Genetic Information Processing > Replication and repair
